# Carbon fixation pathways in prokaryotes - Neobacillus mesonae
KEGG pathway nmk00720
Organism: Neobacillus mesonae (Prokaryotes > Bacteria > Bacilli > Neobacillus)
Projected from a reference pathway through KEGG orthologs, so not all of it need apply to this organism.
Class: Metabolism > Energy metabolism

Phosphate acetyltransferase-acetate kinase pathway, acetyl-CoA => acetate (module M00579, complete in this genome)
Step 1: Acetyl-CoA <=> Acetyl phosphate. Acetyl-CoA + Orthophosphate <=> CoA + Acetyl phosphate (R00230, EC 2.3.1.8). Catalysed by phosphate acetyltransferase: pta (CHR53_27315); putative phosphotransacetylase: CHR53_16745, CHR53_16865.
Step 2: Acetyl phosphate <=> Acetate. ATP + Acetate <=> ADP + Acetyl phosphate (R00315, EC 2.7.2.1). Catalysed by acetate kinase: CHR53_21350.

Reductive citrate cycle (Arnon-Buchanan cycle) (module M00173, partly present)
Step 1: Acetyl-CoA => Pyruvate. 2 Reduced ferredoxin + Acetyl-CoA + CO2 + 2 H+ <=> 2 Oxidized ferredoxin + Pyruvate + CoA (R01196, EC 1.2.7.1, 1.2.7.11). Catalysed by pyruvate ferredoxin oxidoreductase alpha subunit: CHR53_08635; pyruvate ferredoxin oxidoreductase gamma subunit: CHR53_08630; 2-oxoglutarate/2-oxoacid ferredoxin oxidoreductase subunit alpha: CHR53_09920; 2-oxoglutarate/2-oxoacid ferredoxin oxidoreductase subunit beta: CHR53_09925.
Step 2: Pyruvate => Phosphoenolpyruvate. ATP + Pyruvate + Orthophosphate <=> AMP + Phosphoenolpyruvate + Diphosphate (R00206, EC 2.7.9.1). Catalysed by pyruvate, orthophosphate dikinase: CHR53_17360.
Step 3: Phosphoenolpyruvate => Oxaloacetate. Reaction R00345. No gene is listed for this step.
  Alternative to steps 2-3: Pyruvate => Oxaloacetate. ATP + Pyruvate + HCO3- <=> ADP + Orthophosphate + Oxaloacetate (R00344, EC 6.4.1.1). Catalysed by pyruvate carboxylase: pyc (CHR53_09020).
Step 4: Oxaloacetate => (S)-Malate. (S)-Malate + NAD+ <=> Oxaloacetate + NADH + H+ (R00342, EC 1.1.1.37). Catalysed by malate dehydrogenase: mdh (CHR53_16725), mdh (CHR53_16845), mdh (CHR53_21225).
Step 5: (S)-Malate <=> Fumarate. (S)-Malate <=> Fumarate + H2O (R01082, EC 4.2.1.2). Catalysed by fumarate hydratase, class I: CHR53_06200; fumarate hydratase, class II: fumC (CHR53_07745).
Step 6: Fumarate <=> Succinate. Quinone + Succinate <=> Hydroquinone + Fumarate (R02164, EC 1.3.5.1). Catalysed by succinate dehydrogenase flavoprotein subunit: CHR53_20985; succinate dehydrogenase iron-sulfur subunit: CHR53_20980; succinate dehydrogenase cytochrome b subunit: CHR53_20990.
Step 7: Succinate => Succinyl-CoA. ATP + Succinate + CoA <=> ADP + Orthophosphate + Succinyl-CoA (R00405, EC 6.2.1.5). Catalysed by succinyl-CoA synthetase alpha subunit: CHR53_09620, CHR53_14030; succinyl-CoA synthetase beta subunit: CHR53_09615, CHR53_14035.
Step 8: Succinyl-CoA => 2-Oxoglutarate. 2 Reduced ferredoxin + Succinyl-CoA + CO2 + 2 H+ <=> 2 Oxidized ferredoxin + 2-Oxoglutarate + CoA (R01197, EC 1.2.7.11, 1.2.7.3). Catalysed by 2-oxoglutarate/2-oxoacid ferredoxin oxidoreductase subunit alpha: CHR53_09920; 2-oxoglutarate/2-oxoacid ferredoxin oxidoreductase subunit beta: CHR53_09925.
Step 9: 2-Oxoglutarate => Isocitrate. Isocitrate + NADP+ <=> 2-Oxoglutarate + CO2 + NADPH + H+ (R00267, EC 1.1.1.42). Catalysed by isocitrate dehydrogenase: CHR53_21230.
Step 10: Isocitrate => cis-Aconitate. Isocitrate <=> cis-Aconitate + H2O (R01900, EC 4.2.1.3). Catalysed by aconitate hydratase: acnA (CHR53_12790).
Step 11: cis-Aconitate => Citrate. Citrate <=> cis-Aconitate + H2O (R01325, EC 4.2.1.3). Catalysed by aconitate hydratase: acnA.
Step 12: Citrate => (3S)-Citryl-CoA. Reaction R01322. No gene is listed for this step.
Step 13: (3S)-Citryl-CoA => Oxaloacetate + Acetyl-CoA. Reaction R00354. No gene is listed for this step.

Further reactions
  Acetyl-CoA => Malonyl-CoA. ATP + Acetyl-CoA + HCO3- <=> ADP + Orthophosphate + Malonyl-CoA (R00742, EC 6.4.1.2). Catalysed by acetyl-CoA carboxylase, biotin carboxylase subunit: CHR53_09160, accC (CHR53_19515); acetyl-CoA carboxylase carboxyl transferase subunit alpha: accA (CHR53_21255); acetyl-CoA carboxylase carboxyl transferase subunit beta: CHR53_21260; acetyl-CoA carboxylase biotin carboxyl carrier protein: CHR53_09165, accB (CHR53_19520), CHR53_17195.
  (S)-Methylmalonyl-CoA => (R)-Methylmalonyl-CoA. (R)-Methylmalonyl-CoA <=> (S)-Methylmalonyl-CoA (R02765, EC 5.1.99.1). Catalysed by methylmalonyl-CoA/ethylmalonyl-CoA epimerase: mce (CHR53_19355).
  (R)-Methylmalonyl-CoA <=> Succinyl-CoA (R00833, EC 5.4.99.2). Catalysed by methylmalonyl-CoA mutase: CHR53_19395, CHR53_19400.
  Acetoacetyl-CoA => Acetyl-CoA. 2 Acetyl-CoA <=> CoA + Acetoacetyl-CoA (R00238, EC 2.3.1.9). Catalysed by acetyl-CoA C-acetyltransferase: CHR53_19260, CHR53_26330, CHR53_24525, CHR53_27225.
  Formate + Tetrahydrofolate => 10-Formyltetrahydrofolate. Tetrahydrofolate + Formate + ATP <=> ADP + Orthophosphate + 10-Formyltetrahydrofolate (R00943, EC 6.3.4.3). Catalysed by formate--tetrahydrofolate ligase: CHR53_18440.
  10-Formyltetrahydrofolate => 5,10-Methenyltetrahydrofolate. 5,10-Methenyltetrahydrofolate + H2O <=> 10-Formyltetrahydrofolate + H+ (R01655, EC 3.5.4.9). Catalysed by methylenetetrahydrofolate dehydrogenase (NADP+) / methenyltetrahydrofolate cyclohydrolase: CHR53_19500.
  5,10-Methenyltetrahydrofolate => 5,10-Methylenetetrahydrofolate. 5,10-Methylenetetrahydrofolate + NADP+ <=> 5,10-Methenyltetrahydrofolate + NADPH (R01220, EC 1.5.1.5). Catalysed by methylenetetrahydrofolate dehydrogenase (NADP+) / methenyltetrahydrofolate cyclohydrolase: CHR53_19500.
  Acetate => Acetyl-CoA. ATP + Acetate + CoA <=> AMP + Diphosphate + Acetyl-CoA (R00235, EC 6.2.1.1). Catalysed by acetyl-CoA synthetase: CHR53_21395, CHR53_21450.

Modules complete in this genome
  Phosphate acetyltransferase-acetate kinase pathway, acetyl-CoA => acetate (M00579)
